Organism: Ovis aries

Ligands in cell-cell communication lists:
1. CALR: listed by ConnectomeDB2025; inferred from the human pair; PMID 15371419
2. HSP90B1: listed by ConnectomeDB2025; inferred from the human pair; PMID 15371419

Receptor: SCARF1